One subsystem of EMBL GEMs Pseudovibrio stylochi UST20140214 052, a genome-scale metabolic model of Pseudovibrio stylochi UST20140214 052: 13 reactions and 17 genes.
The model file names no subsystems; reactions are grouped by the subsystem or pathway that their identifiers have in BiGG, VMH, KEGG or MetaCyc, so a group may be only a fragment of its pathway.

reaction | equation | compartment | EC | gene rule | PMID
Aspartate kinase | L-Aspartate + ATP <-> 4-Phospho-L-aspartate + ADP | cytosol | 2.7.2.4 | WP_068083964.1 | -
Aspartate-semialdehyde dehydrogenase | L-Aspartate 4-semialdehyde + NADP+ + Phosphate <-> 4-Phospho-L-aspartate + H+ + NADPH | cytosol | 1.2.1.11 | WP_068086742.1 | -
L-allo-threonine dehydrogenase | L-Allo-threonine + NADP+ <-> L-2-Amino-3-oxobutanoate + H+ + NADPH | cytosol | 1.1.1.381 | WP_068081882.1 | -
Homoserine dehydrogenase (NADPH) | L-Homoserine + NADP+ <-> L-Aspartate 4-semialdehyde + H+ + NADPH | cytosol | 1.1.1.3 | WP_068082206.1 | -
Dihydrodipicolinate synthase | L-Aspartate 4-semialdehyde + Pyruvate -> 2,3-Dihydrodipicolinate + H+ + 2 H2O | cytosol | - | WP_068083114.1 or WP_068088839.1 | -
Dihydrodipicolinate reductase (NADPH) | 2,3-Dihydrodipicolinate + H+ + NADPH -> NADP+ + 2,3,4,5-Tetrahydrodipicolinate | cytosol | 1.3.1.26 | WP_068084769.1 | -
Tetrahydrodipicolinate succinylase | H2O + Succinyl-CoA + 2,3,4,5-Tetrahydrodipicolinate -> CoA + N-Succinyl-2-L-amino-6-oxoheptanedioate | cytosol | 2.3.1.117 | WP_068087761.1 | -
Succinyldiaminopimelate transaminase | 2-Oxoglutarate + N-Succinyl-LL-2,6-diaminoheptanedioate <-> L-Glutamate + N-Succinyl-2-L-amino-6-oxoheptanedioate | cytosol | 2.6.1.17 | WP_068081480.1 or WP_082735690.1 | -
Homoserine kinase | ATP + L-Homoserine -> ADP + H+ + O-Phospho-L-homoserine | cytosol | 2.7.1.39 | WP_068080908.1 | -
Threonine synthase | H2O + O-Phospho-L-homoserine -> Phosphate + L-Threonine | cytosol | 4.2.3.1 | WP_068081296.1 | -
Succinyl-diaminopimelate desuccinylase | H2O + N-Succinyl-LL-2,6-diaminoheptanedioate -> LL-2,6-Diaminoheptanedioate + Succinate | cytosol | 3.5.1.18 | WP_068080560.1 or WP_068083415.1 or WP_068089491.1 | -
Diaminopimelate epimerase | LL-2,6-Diaminoheptanedioate <-> Meso-2,6-Diaminoheptanedioate | cytosol | 5.1.1.7 | WP_082735711.1 | -
Diaminopimelate decarboxylase | Meso-2,6-Diaminoheptanedioate + H+ -> CO2 + L-Lysine | cytosol | 4.1.1.20 | WP_068084181.1 | -

Subsystem: Threonine and Lysine Metabolism